Organism: Saccharum spontaneum
Source: MapMan bin assignment (PLAZA 5.0)

Genes assigned to this bin (3):
- Sspon.02G0014140-1A
- Sspon.02G0014140-2C
- Sspon.02G0014140-3D

MapMan bin: Phytohormone action > abscisic acid > perception and signalling > signal transducer (AIP2)
Identifier: 11.1.2.2
Parent bin: Phytohormone action > abscisic acid > perception and signalling
